Organism: Roseovarius tolerans. Proteins placed by automatic annotation (unreviewed entries).

Sub-pathway: 7,8-dihydroneopterin triphosphate from GTP
Step 1 of 1: GTP cyclohydrolase I (EC 3.5.4.16). Genes: folE2 (ROTO_01240, A0A0L6D035)
  GTP + H2O = 7,8-dihydroneopterin 3'-triphosphate + formate + H(+) [RHEA:17473]

Pathway: 7,8-dihydroneopterin triphosphate biosynthesis (cofactor biosynthesis) in Roseovarius tolerans.
